Organism: Populus trichocarpa
Source: MapMan bin assignment (PLAZA 5.0)

Genes assigned to this bin (3):
- LOC18098948 (40S ribosomal protein S3a)
- LOC7473422 (40S ribosomal protein S3a-2)
- LOC7474179 (40S ribosomal protein S3a-2)

MapMan bin: Protein biosynthesis > ribosome biogenesis > small ribosomal subunit (SSU) > SSU proteome > component RPS3a
Identifier: 17.1.3.1.4
Parent bin: Protein biosynthesis > ribosome biogenesis > small ribosomal subunit (SSU) > SSU proteome
